phaeogem Pylaiella littoralis: PWY-8279
Organism: Pylaiella littoralis
28 reactions and 35 genes.

- an acetoacetyl-[acp] + NADPH + H+ => a (3R)-3-hydroxybutanoyl-[acp] + NADP+ in the cytosol. acetoacetyl-[acyl-carrier protein] reductase, encoded by (P_littoralis_Contig265_92_4) or (P_littoralis_Contig274_27_2) or (P_littoralis_Contig14_185_2) or (P_littoralis_Contig269_54_1) or (P_littoralis_Contig76_155_1) or (P_littoralis_Contig289_44_2) or (P_littoralis_Contig86_36_1) or (P_littoralis_Contig512_45_2) or (P_littoralis_Contig218_45_2) or (P_littoralis_Contig269_54_1 and P_littoralis_Contig28_194_5).
- a (3R)-3-hydroxybutanoyl-[acp] => H2O + a (2E)-but-2-enoyl-[acp] in the cytosol. (3R)-3-hydroxybutanoyl-[acyl-carrier-protein] hydratase, encoded by P_littoralis_Contig116_20_1.
- a (2E)-but-2-enoyl-[acp] + NADPH + H+ => a butanoyl-[acp] + NADP+ in the cytosol. crotonyl-[acyl-carrier protein] reductase (NADP), encoded by (P_littoralis_Contig234_32_1) or (P_littoralis_Contig490_31_1).
- a butanoyl-[acp] + a malonyl-[acp] + H+ => a 3-oxohexanoyl-[acp] + CO2 + a soluble [acyl-carrier protein] in the cytosol. 3-oxo-hexanoyl-[acyl-carrier protein] synthase, encoded by (P_littoralis_Contig40_142_2 and P_littoralis_Contig139_106_1) or (P_littoralis_Contig40_142_2) or (P_littoralis_Contig139_106_1) or (P_littoralis_Contig641_13_2) or (P_littoralis_Contig438_14_266) or (P_littoralis_Contig24_35_2) or (P_littoralis_Contig139_110_1) or (P_littoralis_Contig1091_10_3) or (P_littoralis_Contig1115_1_2).
- a 3-oxohexanoyl-[acp] + NADPH + H+ => a (3R)-3-hydroxyhexanoyl-[acp] + NADP+ in the cytosol. 3-hydroxyhexanoyl-[acyl-carrier protein] reductase, encoded by (P_littoralis_Contig265_92_4) or (P_littoralis_Contig274_27_2) or (P_littoralis_Contig14_185_2) or (P_littoralis_Contig269_54_1) or (P_littoralis_Contig76_155_1) or (P_littoralis_Contig289_44_2) or (P_littoralis_Contig86_36_1) or (P_littoralis_Contig512_45_2) or (P_littoralis_Contig218_45_2) or (P_littoralis_Contig269_54_1 and P_littoralis_Contig28_194_5).
- a (3R)-3-hydroxyhexanoyl-[acp] => a (2E)-hex-2-enoyl-[acp] + H2O in the cytosol. (3R)-3-Hydroxybutanoyl-[acyl-carrier-protein] hydro-lyase, encoded by P_littoralis_Contig116_20_1.
- a (2E)-hex-2-enoyl-[acp] + NADPH + H+ => a hexanoyl-[acp] + NADP+ in the cytosol. trans hex-2-enoyl-[acp] reductase, encoded by (P_littoralis_Contig234_32_1) or (P_littoralis_Contig490_31_1).
- a hexanoyl-[acp] + a malonyl-[acp] + H+ => a 3-oxooctanoyl-[acp] + CO2 + a soluble [acyl-carrier protein] in the cytosol. 3-oxo-octanoyl-[acyl-carrier protein] synthase, encoded by (P_littoralis_Contig641_13_2) or (P_littoralis_Contig40_142_2) or (P_littoralis_Contig139_106_1) or (P_littoralis_Contig438_14_266) or (P_littoralis_Contig24_35_2) or (P_littoralis_Contig139_110_1) or (P_littoralis_Contig1091_10_3) or (P_littoralis_Contig1115_1_2) or (P_littoralis_Contig40_142_2 and P_littoralis_Contig139_106_1).
- a 3-oxooctanoyl-[acp] + NADPH + H+ => a (3R)-3-hydroxyoctanoyl-[acp] + NADP+ in the cytosol. 3-oxo-octanoyl-[acyl-carrier protein] reductase, encoded by (P_littoralis_Contig76_155_1) or (P_littoralis_Contig274_27_2) or (P_littoralis_Contig269_54_1) or (P_littoralis_Contig265_92_4) or (P_littoralis_Contig14_185_2) or (P_littoralis_Contig86_36_1) or (P_littoralis_Contig512_45_2) or (P_littoralis_Contig218_45_2) or (P_littoralis_Contig269_54_1 and P_littoralis_Contig28_194_5) or (P_littoralis_Contig289_44_2).
- a (3R)-3-hydroxyoctanoyl-[acp] => a (2E)-oct-2-enoyl-[acp] + H2O in the cytosol. (3R)-3-hydroxyoctanoyl-[acyl-carrier protein] hydro-lyase (oct-2-enoyl-[acyl-carrier protein]-forming), encoded by P_littoralis_Contig116_20_1.
- a (2E)-oct-2-enoyl-[acp] + H+ + NADPH => an octanoyl-[acp] + NADP+ in the cytosol. trans oct-2-enoyl-[acyl-carrier protein] reductase, encoded by (P_littoralis_Contig234_32_1) or (P_littoralis_Contig490_31_1).
- an octanoyl-[acp] + a malonyl-[acp] + H+ => a 3-oxodecanoyl-[acp] + CO2 + a soluble [acyl-carrier protein] in the cytosol. 3-oxo-decanoyl-[acyl-carrier protein] synthase, encoded by (P_littoralis_Contig641_13_2) or (P_littoralis_Contig40_142_2) or (P_littoralis_Contig139_106_1) or (P_littoralis_Contig40_142_2 and P_littoralis_Contig139_106_1).
- H+ + a 3-oxodecanoyl-[acp] + NADPH => a (3R)-3-hydroxydecanoyl-[acp] + NADP+ in the cytosol. 3-oxo-decanoyl-[acyl-carrier protein] reductase, encoded by (P_littoralis_Contig269_54_1) or (P_littoralis_Contig76_155_1) or (P_littoralis_Contig289_44_2) or (P_littoralis_Contig265_92_4) or (P_littoralis_Contig274_27_2) or (P_littoralis_Contig14_185_2) or (P_littoralis_Contig86_36_1) or (P_littoralis_Contig512_45_2) or (P_littoralis_Contig218_45_2) or (P_littoralis_Contig269_54_1 and P_littoralis_Contig28_194_5).
- a (3R)-3-hydroxydecanoyl-[acp] => a (2E)-dec-2-enoyl-[acp] + H2O in the cytosol. (3R)-3-hydroxydecanoyl-[acyl-carrier protein] hydro-lyase, encoded by P_littoralis_Contig116_20_1.
- a (2E)-dec-2-enoyl-[acp] + NADPH + H+ => a decanoyl-[acp] + NADP+ in the cytosol. trans-Δ2-decenoyl-[acp]reductase, encoded by (P_littoralis_Contig234_32_1) or (P_littoralis_Contig490_31_1).
- a decanoyl-[acp] + a malonyl-[acp] + H+ => a 3-oxododecanoyl-[acp] + CO2 + a soluble [acyl-carrier protein] in the cytosol. 3-oxo-dodecanoyl-[acyl-carrier protein] synthase, encoded by (P_littoralis_Contig641_13_2) or (P_littoralis_Contig40_142_2) or (P_littoralis_Contig139_106_1) or (P_littoralis_Contig40_142_2 and P_littoralis_Contig139_106_1).
- a 3-oxododecanoyl-[acp] + NADPH + H+ => a (3R)-3-hydroxydodecanoyl-[acp] + NADP+ in the cytosol. 3-oxo-dodecanoyl-[acyl-carrier protein] reductase, encoded by (P_littoralis_Contig269_54_1) or (P_littoralis_Contig265_92_4) or (P_littoralis_Contig86_36_1) or (P_littoralis_Contig274_27_2) or (P_littoralis_Contig76_155_1) or (P_littoralis_Contig14_185_2) or (P_littoralis_Contig512_45_2) or (P_littoralis_Contig218_45_2) or (P_littoralis_Contig269_54_1 and P_littoralis_Contig28_194_5) or (P_littoralis_Contig289_44_2).
- a (3R)-3-hydroxydodecanoyl-[acp] => a (2E)-dodec-2-enoyl-[acp] + H2O in the cytosol. (3R)-3-Hydroxybutanoyl-[acyl-carrier-protein] hydro-lyase, encoded by P_littoralis_Contig116_20_1.
- a (2E)-dodec-2-enoyl-[acp] + NADPH + H+ => a dodecanoyl-[acp] + NADP+ in the cytosol. trans dodec-2-enoyl-[acyl-carrier protein] reductase, encoded by (P_littoralis_Contig234_32_1) or (P_littoralis_Contig490_31_1).
- a dodecanoyl-[acp] + a malonyl-[acp] + H+ => a 3-oxotetradecanoyl-[acp] + CO2 + a soluble [acyl-carrier protein] in the cytosol. dodecanoyl-[acyl-carrier-protein]:malonyl-[acyl-carrier-protein], encoded by (P_littoralis_Contig641_13_2) or (P_littoralis_Contig139_106_1) or (P_littoralis_Contig40_142_2) or (P_littoralis_Contig40_142_2 and P_littoralis_Contig139_106_1).
- a 3-oxotetradecanoyl-[acp] + NADPH + H+ => a (3R)-3-hydroxytetradecanoyl-[acp] + NADP+ in the cytosol. 3-oxo-meristoyl-[acyl-carrier protein] reductase, encoded by (P_littoralis_Contig269_54_1) or (P_littoralis_Contig76_155_1) or (P_littoralis_Contig289_44_2) or (P_littoralis_Contig265_92_4) or (P_littoralis_Contig274_27_2) or (P_littoralis_Contig14_185_2) or (P_littoralis_Contig86_36_1) or (P_littoralis_Contig512_45_2) or (P_littoralis_Contig218_45_2) or (P_littoralis_Contig269_54_1 and P_littoralis_Contig28_194_5).
- a (3R)-3-hydroxytetradecanoyl-[acp] => a (2E)-tetradec-2-enoyl-[acp] + H2O in the cytosol. (3R)-3-Hydroxypalmitoyl-[acyl-carrier-protein] hydro-lyase, encoded by P_littoralis_Contig116_20_1.
- a (2E)-tetradec-2-enoyl-[acp] + NADPH + H+ => a myristoyl-[acp] + NADP+ in the cytosol. trans tetradec-2-enoyl-[acyl-carrier-protein] reductase, encoded by (P_littoralis_Contig234_32_1) or (P_littoralis_Contig490_31_1).
- a myristoyl-[acp] + a malonyl-[acp] + H+ => a 3-oxohexadecanoyl-[acp] + CO2 + a soluble [acyl-carrier protein] in the cytosol. 3-oxo-palmitoyl-[acyl-carrier protein] synthase, encoded by (P_littoralis_Contig641_13_2) or (P_littoralis_Contig139_106_1) or (P_littoralis_Contig40_142_2) or (P_littoralis_Contig40_142_2 and P_littoralis_Contig139_106_1).
- a 3-oxohexadecanoyl-[acp] + NADPH + H+ => a (3R)-3-hydroxyhexadecanoyl-[acp] + NADP+ in the cytosol. 3-oxo-palmitoyl-[acyl-carrier protein] reductase, encoded by (P_littoralis_Contig269_54_1) or (P_littoralis_Contig76_155_1) or (P_littoralis_Contig289_44_2) or (P_littoralis_Contig265_92_4) or (P_littoralis_Contig274_27_2) or (P_littoralis_Contig14_185_2) or (P_littoralis_Contig269_54_1 and P_littoralis_Contig28_194_5).
- a (3R)-3-hydroxyhexadecanoyl-[acp] => H2O + a (2E)-hexadec-2-enoyl-[acp] in the cytosol. (3R)-3-hydroxypalmitoyl-[acyl-carrier protein] hydro-lyase (hexadec-2-enoyl-[acyl-carrier protein]-forming), encoded by P_littoralis_Contig116_20_1.
- a palmitoyl-[acp] + H2O => palmitate + a soluble [acyl-carrier protein] + H+ in the cytosol. fatty-acyl-ACP hydrolase, encoded by (P_littoralis_Contig67_5_3) or (P_littoralis_Contig23_93_1) or (P_littoralis_Contig23_93_1 and P_littoralis_Contig23_94_1) or (P_littoralis_Contig23_94_1).
- palmitate + CoA + ATP => palmitoyl-CoA + diphosphate + AMP in the cytosol. Palmitate:CoA ligase (AMP-forming), encoded by (P_littoralis_Contig66_62_1) or (P_littoralis_Contig407_21_4) or (P_littoralis_Contig130_49_2) or (P_littoralis_Contig650_21_4) or (P_littoralis_Contig417_45_1) or (P_littoralis_Contig279_20_8) or (P_littoralis_Contig279_13_1) or (P_littoralis_Contig224_30_1) or (P_littoralis_Contig43_21_3) or (P_littoralis_Contig121_86_1) or (P_littoralis_Contig315_42_1).